Biotin biosynthesis in Physcomitrium patens

Class: Cofactor biosynthesis. Proteins placed by automatic annotation (unreviewed entries).

Other members. Genes: LOC112291397 (A9SBP6), LOC112288913 (A9SHU6)
